EMBL GEMs Pseudoalteromonas denitrificans DSM 6059: Murein Biosynthesis
Organism: Pseudoalteromonas denitrificans DSM 6059
12 reactions and 6 genes.
The model file names no subsystems; reactions are grouped by the subsystem or pathway that their identifiers have in BiGG, VMH, KEGG or MetaCyc, so a group may be only a fragment of its pathway.

1. Murein D,D-carboxypeptidase (murein5p3p) (periplasm) (MDDCP5pp), EC 3.4.16.4
   H2O + Two linked disacharide pentapeptide and tripeptide murein units (uncrosslinked, middle of chain) → D-Alanine + Two linked disacharide tetrapeptide and tripeptide murein units (uncrosslinked, middle of chain)  (periplasm)
   Genes: WP_091979606.1

2. Murein polymerizing transglycosylase (MPTG)
   2 Undecaprenyl-diphospho-N-acetylmuramoyl-(N-acetylglucosamine)-L-ala-D-glu-meso-2,6-diaminopimeloyl-D-ala-D-ala [cytosol] → 2 H+ [cytosol] + 2 Undecaprenyl diphosphate [cytosol] + Two linked disacharide pentapeptide murein units (uncrosslinked, middle of chain) [periplasm]
   Genes: WP_091983119.1 or WP_091984254.1 or (WP_091984254.1 and WP_091988785.1)

3. Murein crosslinking transpeptidase 1A:(A2pm->D-ala) (periplasm) (MCTP1App)
   Two linked disacharide pentapeptide murein units (uncrosslinked, middle of chain) → D-Alanine + Two disacharide linked murein units, pentapeptide crosslinked tetrapeptide (A2pm->D-ala) (middle of chain)  (periplasm)
   Genes: WP_091979610.1 or WP_091983119.1 or WP_091984254.1 or WP_091988611.1

4. Murein D,D-carboxypeptidase (murein5px4p) (periplasm) (MDDCP1pp), EC 3.4.16.4
   H2O + Two disacharide linked murein units, pentapeptide crosslinked tetrapeptide (A2pm->D-ala) (middle of chain) → D-Alanine + Two disacharide linked murein units, tetrapeptide corsslinked tetrapeptide (A2pm->D-ala) (middle of chain)  (periplasm)
   Genes: WP_091979606.1

5. Murein L,D-carboxypeptidase (murein5px4p) (periplasm) (MLDCP1App), EC 3.4.17.13
   H2O + Two disacharide linked murein units, pentapeptide crosslinked tetrapeptide (A2pm->D-ala) (middle of chain) → D-Alanyl-D-alanine + Two disacharide linked murein units, tripeptide crosslinked tetrapeptide (A2pm->D-ala) (middle of chain)  (periplasm)

6. Murein crosslinking transpeptidase 1B:(A2pm->A2pm) (periplasm) (MCTP1Bpp)
   Two linked disacharide pentapeptide murein units (uncrosslinked, middle of chain) → D-Alanyl-D-alanine + Two disacharide linked murein units, pentapeptide corsslinked tripeptide (A2pm->A2pm) (middle of chain)  (periplasm)
   Genes: WP_091983119.1 or WP_091984254.1

7. Murein L,D-carboxypeptidase (murein5px3p) (periplasm) (MLDCP3App), EC 3.4.17.13
   H2O + Two disacharide linked murein units, pentapeptide corsslinked tripeptide (A2pm->A2pm) (middle of chain) → D-Alanyl-D-alanine + Two disacharide linked murein units, tripeptide crosslinked tripeptide (A2pm->A2pm) (middle of chain)  (periplasm)

8. Murein D,D-carboxypeptidase (murein5p5p) (periplasm) (MDDCP3pp), EC 3.4.16.4
   H2O + Two linked disacharide pentapeptide murein units (uncrosslinked, middle of chain) → D-Alanine + Two linked disacharide pentapeptide and tetrapeptide murein units (uncrosslinked, middle of chain)  (periplasm)
   Genes: WP_091979606.1

9. Murein D,D-carboxypeptidase (murein5p4p) (periplasm) (MDDCP4pp), EC 3.4.16.4
   H2O + Two linked disacharide pentapeptide and tetrapeptide murein units (uncrosslinked, middle of chain) → D-Alanine + Two linked disacharide tetrapeptide murein units (uncrosslinked, middle of chain)  (periplasm)
   Genes: WP_091979606.1

10. Murein polymerizing transglycosylase 2 (three linked units) (MPTG2)
   Undecaprenyl-diphospho-N-acetylmuramoyl-(N-acetylglucosamine)-L-ala-D-glu-meso-2,6-diaminopimeloyl-D-ala-D-ala [cytosol] + Two linked disacharide pentapeptide murein units (uncrosslinked, middle of chain) [periplasm] → H+ [cytosol] + Undecaprenyl diphosphate [cytosol] + Three linked disacharide pentapeptide murein units (uncrosslinked, middle of chain) [periplasm]
   Genes: WP_091983119.1 or WP_091984254.1 or (WP_091984254.1 and WP_091988785.1)

11. Murein crosslinking transpeptidase 1A:(A2pm->D-ala) (periplasm) (MCTP2App)
   Three linked disacharide pentapeptide murein units (uncrosslinked, middle of chain) → 2 D-Alanine + Three disacharide linked murein units (pentapeptide crosslinked tetrapeptide (A2pm->D-ala) tetrapeptide corsslinked tetrapeptide (A2pm->D-ala)) (middle of chain)  (periplasm)
   Genes: WP_091979610.1 or WP_091983119.1 or WP_091984254.1 or WP_091988611.1

12. Murein D,D-carboxypeptidase (murein5px4px4p) (periplasm) (MDDCP2pp), EC 3.4.16.4
   H2O + Three disacharide linked murein units (pentapeptide crosslinked tetrapeptide (A2pm->D-ala) tetrapeptide corsslinked tetrapeptide (A2pm->D-ala)) (middle of chain) → D-Alanine + Three disacharide linked murein units (tetrapeptide crosslinked tetrapeptide (A2pm->D-ala) & tetrapeptide corsslinked tetrapeptide (A2pm->D-ala)) (middle of chain)  (periplasm)
   Genes: WP_091979606.1

Genes: WP_091979610.1, WP_091983119.1, WP_091984254.1, WP_091988611.1, WP_091979606.1, WP_091988785.1